Pathway: Viral myocarditis - Mustela putorius furo (domestic ferret)
KEGG pathway mpuf05416
Organism: Mustela putorius furo (domestic ferret) (Eukaryotes > Animals > Mammals > Carnivora)
Projected from a reference pathway through KEGG orthologs, so not all of it need apply to this organism.
Class: Human Diseases > Cardiovascular disease

Myocarditis is a cardiac disease associated with inflammation and injury of the myocardium. It results from various etiologies, both noninfectious and infectious, but coxsackievirus B3 (CVB3) is still considered the dominant etiological agent. Myocarditis may be caused by direct cytopathic effects of virus, a pathologic immune response to persistent virus, or autoimmunity triggered by the viral infection. The virus enters the myocyte through internalization of the coxsackie-adenoviral receptor (CAR) and its coreceptor, decay-accelerating factor (DAF). Viral proteases cleave various proteins in the host cell. One example is viral protease 2A, which cleaves eukaryote initiation factor 4G (eIF4G) and the dystrophin protein, resulting in a complete shutdown of cap-dependent RNA translation and cytoskeletal destruction in infected cardiomyocytes, respectively. CVB3 also cleaves the member of the Bcl-2 family Bid, leading to apoptosis. CVB3 infection also induces the cleavage of cyclin D protein through a proteasome-dependent pathway, leading to the host cell-growth arrest. Viral infection and necrosis of myocytes may lead to the release of intracellular antigens, resulting in activation of self-reactive T cells. CVB infection is a significant cause of dilated cardiomyopathy (DCM) as well as myocarditis. Epidemiologically, myocarditis underlies a significant portion of patients with DCM.

[Interactions and regulation (reference wiring, genes placed by orthology)]
- LAMA1/LAMA2 binds DAG1.
- DAG1 binds DAG1.
- DAG1 binds DMD (missing interaction).
- DAG1 binds the complex of SGCD + SGCG/SGCZ + SGCB + SGCA/SGCE.
- DMD binds ACTG1/ACTB (missing interaction).
- 101691795 [MHC2] group (101691795 [MHC2], 101692125 [MHC2], 101673877 [MHC2], 101674777 [MHC2], 106003441 [MHC2], 101675687 [MHC2], 101682907 [MHC2], 101670362 [MHC2], 101683191 [MHC2], 101683501 [MHC2], 101677272 [MHC2], 101690706 [MHC2], 101671551 [MHC2], 101678035 [MHC2], 101678178 [MHC2], 101684722 [MHC2]) activates 101690739 [TRAV]/101686008 [TRBV].
- CD55 indirectly activates FYN and ABL1/ABL2.
- FYN activates CAV1 by phosphorylation.
- ABL1/ABL2 activates RAC1/RAC2/RAC3.
- SSPN binds the complex of SGCD + SGCG/SGCZ + SGCB + SGCA/SGCE.
- CAV3 binds NOS1.
- NOS1 binds the complex of SNTA1/SNTB1/SNTB2 + DTNA + DMD.
- CD40LG activates CD40.
- 101693321 [MHC1] group (101693321 [MHC1], 101693860 [MHC1], 106004724 [MHC1], 101689041 [MHC1], 101690568 [MHC1]) activates 101690739 [TRAV]/101686008 [TRBV].
- CD80/CD86 activates CD28.
- ICAM1 activates ITGAL/ITGB2.
- CASP8 activates BID/101681070 [BID].
- BID/101681070 [BID] indirectly activates 106003371 [CYC]/101690488 [CYC].
- 106003371 [CYC]/101690488 [CYC] activates CASP9.
- CASP9 activates CASP3.

[Genes]
- CXADR (101675797): coxsackievirus and adenovirus receptor isoform X4 [K06788]
- CD55 (101688948): complement decay-accelerating factor isoform X1 [K04006]
- FYN (101676005): tyrosine-protein kinase Fyn isoform X1 [K05703; EC 2.7.10.2]
- CAV1 (101675955): caveolin-1 isoform X1 [K06278]
- ABL1 (101689921): tyrosine-protein kinase ABL1 [K06619; EC 2.7.10.2]
- ABL2 (101684271): Abelson tyrosine-protein kinase 2 isoform X1 [K08887; EC 2.7.10.2]
- RAC1 (101693834): ras-related C3 botulinum toxin substrate 1 isoform X1 [K04392]
- RAC2 (101676559): ras-related C3 botulinum toxin substrate 2 [K07860]
- RAC3 (101688258): ras-related C3 botulinum toxin substrate 3 [K07861]
- SSPN (101683259): sarcospan isoform X1 [K22194]
- SGCA (101686508): alpha-sarcoglycan isoform X1 [K12565]
- SGCB (101676646): beta-sarcoglycan [K12566]
- SGCG (101676694): gamma-sarcoglycan isoform X1 [K12564]
- SGCD (101684263): delta-sarcoglycan isoform X1 [K12563]
- SGCE (101689363): epsilon-sarcoglycan isoform X1 [K27061]
- SGCZ (101671937): zeta-sarcoglycan isoform X1 [K27062]
- LAMA1 (101673993): laminin subunit alpha-1 [K05637]
- LAMA2 (101687362): laminin subunit alpha-2 [K05637]
- DAG1 (101677695): dystroglycan [K06265]
- CAV3 (101684840): caveolin-3 [K12959]
- NOS1 (101692439): nitric oxide synthase, brain isoform X1 [K13240; EC 1.14.13.39]
- SNTA1 (101685154): alpha-1-syntrophin [K24063]
- SNTB1 (106003342): beta-1-syntrophin [K24064]
- SNTB1 (101676330): beta-1-syntrophin [K24064]
- SNTB2 (101676859): beta-2-syntrophin [K24064]
- DTNA (101674122): dystrobrevin alpha isoform X1 [K26998]
- DMD (101672364): dystrophin [K10366]
- ACTG1 (101679540): actin, cytoplasmic 2 [K05692]
- ACTB (101686268): actin, cytoplasmic 1 [K05692]
- EIF4G1 (101679717): eukaryotic translation initiation factor 4 gamma 1 isoform X1 [K03260]
- EIF4G3 (101670178): eukaryotic translation initiation factor 4 gamma 3 [K03260]
- EIF4G2 (101683849): eukaryotic translation initiation factor 4 gamma 2 [K03260]
- CCND1 (101670844): G1/S-specific cyclin-D1 [K04503]
- CASP8 (101678102): caspase-8 [K04398; EC 3.4.22.61]
- BID (101686636): BH3-interacting domain death agonist [K04726]
- 101681070: BH3 interacting domain death agonist [K04726]
- 106003371: cytochrome c [K08738]
- 101690488: cytochrome c [K08738]
- CASP9 (101681290): caspase-9 [K04399; EC 3.4.22.62]
- CASP3 (101690858): caspase-3 [K02187; EC 3.4.22.56]
- 101673577: myosin-7 [K17751]
- MYH6 (101673860): myosin-6 [K17751]
- CD40LG (101681499): CD40 ligand [K03161]
- CD40 (101674384): tumor necrosis factor receptor superfamily member 5 [K03160]
- 101691795: MHC class II antigen [K06752]
- 101692125: MHC class II antigen [K06752]
- 101673877: MHC class II antigen [K06752]
- 101674777: MHC class II antigen [K06752]
- 106003441: MHC class II antigen [K06752]
- 101675687: MHC class II antigen [K06752]
- 101682907: MHC class II antigen [K06752]
- 101670362: MHC class II antigen [K06752]
- 101683191: MHC class II antigen [K06752]
- 101683501: MHC class II antigen [K06752]
- 101677272: MHC class II antigen [K06752]
- 101690706: MHC class II antigen [K06752]
- 101671551: MHC class II antigen [K06752]
- 101678035: MHC class II antigen [K06752]
- 101678178: MHC class II antigen [K06752]
- 101684722: MHC class II antigen [K06752]
- 101690739: T cell receptor alpha chain V region [K10784]
- 101686008: T-cell receptor beta chain V region [K10785]
- 101693321: MHC class I antigen [K06751]
- 101693860: MHC class I antigen [K06751]
- 106004724: MHC class I antigen [K06751]
- 101689041: MHC class I antigen [K06751]
- 101690568: MHC class I antigen [K06751]
- CD80 (101673746): T-lymphocyte activation antigen CD80 [K05412]
- CD86 (101686613): T-lymphocyte activation antigen CD86 isoform X1 [K05413]
- CD28 (101689176): T-cell-specific surface glycoprotein CD28 isoform X1 [K06470]
- PRF1 (101688524): perforin-1 isoform X1 [K07818]
- ITGAL (101689018): integrin alpha-L isoform X1 [K05718]
- ITGB2 (101690974): integrin beta-2 [K06464]
- ICAM1 (101683044): intercellular adhesion molecule 1 [K06490]

[Related pathways]
- Proteasome; Cell cycle; Apoptosis; Cardiac muscle contraction; ECM-receptor interaction; Antigen processing and presentation; T cell receptor signaling pathway; Dilated cardiomyopathy
